Glyoxylate and dicarboxylate metabolism in Bacillus marisflavi JCM 11544
Subsystem of EMBL GEMs Bacillus marisflavi JCM 11544, a genome-scale metabolic model of Bacillus marisflavi JCM 11544. It holds 3 reactions and 5 genes.
The model file names no subsystems; reactions are grouped by the subsystem or pathway that their identifiers have in BiGG, VMH, KEGG or MetaCyc, so a group may be only a fragment of its pathway.

1. Glycolate oxidase, EC 1.1.3.15
   Glycolate + O2 -> Glyoxylate + Hydrogen peroxide  (cytosol)
   Genes: WP_053428058.1

2. Glyoxylate oxidase
   Glyoxylate + H2O + NAD+ -> 2 H+ + NADH + Oxalate  (cytosol)
   Genes: WP_053428350.1 or WP_053428977.1 or WP_053429343.1

3. Glycine oxidase, EC 1.4.3.19, 1.4.3.3
   Glycine + H2O + O2 -> Glyoxylate + Hydrogen peroxide + Ammonium  (cytosol)
   Genes: WP_053426965.1

Genes: WP_053428350.1, WP_053428977.1, WP_053429343.1, WP_053428058.1, WP_053426965.1